Butanoate metabolism in Butyricimonas sp. Marseille-P4593 (metagenomic species pangenome msp_0117)
Subsystem of Gut microbiome atlas model msp_0117, a genome-scale metabolic model of Butyricimonas sp. Marseille-P4593 (metagenomic species pangenome msp_0117). It holds 10 reactions.
The model file names no subsystems; reactions are grouped by the subsystem or pathway that their identifiers have in BiGG, VMH, KEGG or MetaCyc, so a group may be only a fragment of its pathway.

- NAD + CoA + Butanal -> NADH + H+ + Butyryl-CoA in the cytosol. butyraldehyde:NAD+ oxidoreductase (CoA-acetylating) (EC 1.2.1.10, 1.2.1.57), no gene assigned.
- Phosphate + H+ + Butyryl-CoA <-> CoA + Butanoylphosphate in the cytosol. Butanoyl-CoA:orthophosphate butanoyltransferase (EC 2.3.1.19), no gene assigned.
- ADP + Butanoylphosphate -> ATP + H+ + Butyrate in the cytosol. ATP:butyrate 1-phosphotransferase (EC 2.7.2.7), no gene assigned.
- Acetate + Butyryl-CoA -> Acetyl-CoA + Butyrate in the cytosol. Butanoyl-CoA:acetate CoA-transferase (EC 2.8.3.8), no gene assigned.
- Acetyl-CoA + 4-Hydroxybutanoate <-> Acetate + 4-Hydroxybutyryl-CoA in the cytosol. acetyl-CoA: 4-hydroxybutanoate CoA transferase (EC 2.8.3.-), no gene assigned.
- 4-Hydroxybutyryl-CoA <-> H2O + 3-Butenoyl-CoA in the cytosol. 4-hydroxybutyryl-CoA dehydratase (EC 4.2.1.120), no gene assigned.
- 3-Butenoyl-CoA <-> Crotonyl-CoA in the cytosol. Vinylacetyl-CoA delta3-delta2-isomerase (EC 5.3.3.3), no gene assigned.
- NADH + H+ + 4-Oxobutanoate -> NAD + 4-Hydroxybutanoate in the cytosol. 4-Hydroxybutanoate:NAD+ oxidoreductase (EC 1.1.1.61), no gene assigned.
- NADH + H+ + ACTN -> NAD + (S,S)-2,3-Butanediol in the cytosol. (S,S)-Butane-2,3-diol:NAD+ oxidoreductase (EC 1.1.1.76), no gene assigned.
- H2O + NAD + 3-Butyn-1-al -> NADH + 2 H+ + 3-Butynoate in the cytosol. 3-Butyn-1-al:NAD+ oxidoreductase (EC 1.2.1.3), no gene assigned.